Organism: Marchantia polymorpha
Source: MapMan bin assignment (PLAZA 5.0)

Genes assigned to this bin (1):
- Mapoly0050s0111

MapMan bin: Lipid metabolism > glycerolipid biosynthesis > phosphatidylcholine > CTP:phosphorylcholine cytidylyltransferase
Identifier: 5.2.5.3
Parent bin: Lipid metabolism > glycerolipid biosynthesis > phosphatidylcholine
